AGORA2 Megasphaera elsdenii DSM 20460: Propanoate metabolism
Organism: Megasphaera elsdenii DSM 20460
8 reactions and 4 genes.
Reactions are grouped by the subsystem they have in other AGORA2 strains.

- Acetoacetate + ATP + CoA → Acetoacetyl-CoA + AMP + Diphosphate in the cytoplasm. Acetoacetyl Coenzyme A:Acetate Coa-Transferase (EC 6.2.1.16), encoded by g.28311.CDS.899 and unknown gene.
- Succinyl-CoA ⇌ (R)-methylmalonyl-CoA(5-) in the cytoplasm. Methylmalonyl-CoA mutase (EC 5.4.99.2), no gene assigned.
- (R)-methylmalonyl-CoA(5-) ⇌ (S)-methylmalonyl-CoA(5-) in the cytoplasm. methylmalonyl-CoA epimerase (EC 5.1.99.1), no gene assigned.
- Lactoyl-CoA → H2O + acryloyl-CoA(4-) in the cytoplasm. Lactoyl-CoA dehydratase (EC 4.2.1.54), no gene assigned.
- Reduced ferredoxin + acryloyl-CoA(4-) ⇌ Oxidized ferredoxin + Propanoyl-CoA in the cytoplasm. propanoyl-CoA:electron-transfer flavoprotein 2,3-oxidoreductase (EC 1.3.8.7), no gene assigned.
- L-lactate + Propanoyl-CoA ⇌ Lactoyl-CoA + Propionate in the cytoplasm. Lactoyl-CoA:propanoate CoA-transferase (EC 2.8.3.1), no gene assigned.
- ADP + Propanoyl phosphate ⇌ ATP + Propionate in the cytoplasm. Propionate kinase (EC 2.7.2.1), encoded by g.28311.CDS.51.
- phosphate + Propanoyl-CoA → CoA + Propanoyl phosphate in the cytoplasm. Phosphate acetyltransferase (EC 2.3.1.8), encoded by g.28311.CDS.1125 or g.28311.CDS.1435.